Mismatch repair - Candidatus Cloacimonas acidaminovorans
KEGG pathway caci03430
Organism: Candidatus Cloacimonas acidaminovorans (Prokaryotes > Bacteria > Cloacimonadota > Cloacimonas)
Genes are placed on KEGG's reference pathway by orthology. The organism may not use every step.
Class: Genetic Information Processing > Replication and repair

DNA mismatch repair (MMR) is a highly conserved biological pathway that plays a key role in maintaining genomic stability. MMR corrects DNA mismatches generated during DNA replication, thereby preventing mutations from becoming permanent in dividing cells. MMR also suppresses homologous recombination and was recently shown to play a role in DNA damage signaling. Defects in MMR are associated with genome-wide instability, predisposition to certain types of cancer including HNPCC, resistance to certain chemotherapeutic agents, and abnormalities in meiosis and sterility in mammalian systems. The Escherichia coli MMR pathway has been extensively studied and is well characterized. In E. coli, the mismatch-activated MutS-MutL-ATP complex licenses MutH to incise the nearest unmethylated GATC sequence. UvrD and an exonuclease generate a gap. This gap is filled by pol III and DNA ligase. The GATC sites are then methylated by Dam. Several human MMR proteins have been identified based on their homology to E. coli MMR proteins. These include human homologs of MutS and MutL. Although E. coli MutS and MutL proteins are homodimers, human MutS and MutL homologs are heterodimers. The role of hemimethylated dGATC sites as a signal for strand discrimination is not conserved from E. coli to human. Human MMR is presumed to be nick-directed in vivo, and is thought to discriminate daughter and template strands using a strand-specific nick.

Genes
* CLOAM0950: DNA mismatch repair protein [K03555]
* CLOAM0391: hypothetical protein [K07456]
* CLOAM1824: putative recombination and DNA strand exchange inhibitor protein [K07456]
* mutL (CLOAM1302): DNA mismatch repair protein MutL [K03572]
* CLOAM0486: conserved hypothetical protein [K03657; EC 5.6.2.4]
* uvrD (CLOAM0549): Superfamily I DNA and RNA helicases [K03657; EC 5.6.2.4]
* xseA (CLOAM0245): Exonuclease VII large subunit [K03601; EC 3.1.11.6]
* xseB (CLOAM0325): Exonuclease VII small subunit [K03602; EC 3.1.11.6]
* CLOAM0321: putative ssDNA exonuclease, 5'--> 3'-specific [K07462; EC 3.1.-.-]
* CLOAM1265: hypothetical protein [K07462; EC 3.1.-.-]
* CLOAM1609: Single-stranded DNA-binding protein (modular protein) [K03111]
* dnaE (CLOAM1746): DNA polymerase III, alpha subunit [K02337; EC 2.7.7.7]
* CLOAM1536: putative DNA polymerase III, beta chain (dnaN-like) [K02338; EC 2.7.7.7]
* CLOAM1210: DNA polymerase III, gamma/tau subunits (fragment) [K02343; EC 2.7.7.7]
* CLOAM1040: putative DNA polymerase III, delta subunit (holA-like) [K02340; EC 2.7.7.7]
* CLOAM0793: putative DNA polymerase III, delta prime subunit (holB-like) [K02341; EC 2.7.7.7]
* ligA (CLOAM0968): DNA ligase, NAD-dependent [K01972; EC 6.5.1.2]
* CLOAM0203: putative N6 adenine-specific DNA methyltransferase, D12 class [K06223; EC 2.1.1.72]
* CLOAM0204: N6 adenine-specific DNA methyltransferase, D12 class [K06223; EC 2.1.1.72]
* CLOAM0502: putative N6 adenine-specific DNA methyltransferase, D12 class [K06223; EC 2.1.1.72]
* CLOAM0503: putative N6 adenine-specific DNA methyltransferase, D12 class [K06223; EC 2.1.1.72]
* CLOAM1327: Modification methylase MjaIII (Adenine-specific methyltransferase MjaIII) (M.MjaIII) [K06223; EC 2.1.1.72]
